Organism: Rattus norvegicus (translated from human by orthology)
Evidence: text mining, prediction, high-throughput screens or automatic expansion of pathway diagrams; not curated as such by hand

Text-mined or predicted regulation:
- Csnk1d (Casein kinase I isoform delta) acts on [this gene product] [NetworKIN; PMID 17570479]
- Csnk2a2 acts on [this gene product] [NetworKIN; PMID 17570479]
- Transcription factors without a cited paper, each regulates transcription of [this gene product]: A0A8I5ZMQ8 [ENCODE-proximal, PAZAR, DoRothEA confidence D]; A6IQQ6 [ReMap, DoRothEA confidence D]; E2f4 [ARACNe-GTEx, PAZAR, DoRothEA confidence D]; Egr1, Ets1, Fos, Hnf4a [PAZAR, DoRothEA confidence D]; Rad21 [ENCODE-proximal]

Target: A0A9K3Y7B8
Identifier: A0A9K3Y7B8